MapMan bin: Amino acid metabolism > biosynthesis > shikimate family > tryptophan > anthranilate synthase heterodimer > subunit alpha
Species: Lotus japonicus
Database: MapMan bin assignment (PLAZA 5.0)
Identifier: 4.1.5.3.1.1
Parent bin: Amino acid metabolism > biosynthesis > shikimate family > tryptophan > anthranilate synthase heterodimer

Genes assigned to this bin (2):
- Lj6g0016243
- Lj5g0024279
